Organism: Hordeum vulgare
Source: MapMan bin assignment (PLAZA 5.0)

Genes assigned to this bin (1):
- Horvu_MOREX_7H01G078500

MapMan bin: Protein homeostasis > proteolysis > serine-type peptidase activities > mitochondrion Clp-type protease complex > proteolytic component ClpP2
Identifier: 19.4.2.8.1
Parent bin: Protein homeostasis > proteolysis > serine-type peptidase activities > mitochondrion Clp-type protease complex
